NAD(+) biosynthesis in Streptomyces marincola

Class: Cofactor biosynthesis. Proteins placed by automatic annotation (unreviewed entries).

Sub-pathway: iminoaspartate from L-aspartate (oxidase route)
Step 1 of 1: L-aspartate oxidase (EC 1.4.3.16). Genes: CAG99_11515 (A0A1W7D5C5)
  L-aspartate + O2 = iminosuccinate + H2O2 [RHEA:25876]

Sub-pathway: nicotinate D-ribonucleotide from nicotinate
Step 1 of 1: nicotinate phosphoribosyltransferase (EC 6.3.4.21). Genes: CAG99_17765 (A0A1W7D5W1)
  5-phospho-alpha-D-ribose 1-diphosphate + nicotinate + ATP + H2O = nicotinate beta-D-ribonucleotide + ADP + phosphate + diphosphate [RHEA:36163]

Sub-pathway: quinolinate from iminoaspartate
Step 1 of 1: quinolinate synthase (EC 2.5.1.72). Genes: nadA (CAG99_22355, A0A1W7D2L9)
  iminosuccinate + dihydroxyacetone phosphate = quinolinate + phosphate + 2 H2O + H(+) [RHEA:25888]

Sub-pathway: nicotinate D-ribonucleotide from quinolinate
Step 1 of 1: nicotinate-nucleotide diphosphorylase (carboxylating) (EC 2.4.2.19). Genes: CAG99_11510 (A0A1W7CXB0)
  nicotinate beta-D-ribonucleotide + CO2 + diphosphate = quinolinate + 5-phospho-alpha-D-ribose 1-diphosphate + 2 H(+) [RHEA:12733]

Sub-pathway: deamido-NAD(+) from nicotinate D-ribonucleotide
Step 1 of 1: nicotinate-nucleotide adenylyltransferase (EC 2.7.7.18). Genes: nadD (CAG99_19365, A0A1W7D2C8)
  nicotinate beta-D-ribonucleotide + ATP + H(+) = deamido-NAD(+) + diphosphate [RHEA:22860]

Sub-pathway: NAD(+) from deamido-NAD(+) (L-Gln route)
Step 1 of 1: NAD(+) synthase (glutamine-hydrolyzing) (EC 6.3.5.1). Genes: nadE (CAG99_22030, A0A1W7D3I3)
  deamido-NAD(+) + L-glutamine + ATP + H2O = L-glutamate + AMP + diphosphate + NAD(+) + H(+) [RHEA:24384]
